A KEGG organism pathway
Organism: Collinsella aerofaciens (Prokaryotes > Bacteria > Actinomycetota > Collinsella)
The steps and any description are KEGG's general ones. This genome's genes are matched to them by orthology.

## Genes
CSV91_01340: aspartate/glutamate racemase family protein [K01779; EC 5.1.1.13]

Name of this pathway: Nonribosomal peptide structures - Collinsella aerofaciens
KEGG pathway caer01054
Class: Metabolism > Metabolism of terpenoids and polyketides
